Fatty acid biosynthesis in Clostridium carboxidivorans P7

Class: Lipid metabolism. Proteins placed by automatic annotation (unreviewed entries).

Member: beta-ketoacyl-[acyl-carrier-protein] synthase III (EC 2.3.1.180); branched-chain beta-ketoacyl-[acyl-carrier-protein] synthase (EC 2.3.1.300). Genes: fabH (CcarbDRAFT_0936, C6PQ69)
  malonyl-[ACP] + acetyl-CoA + H(+) = 3-oxobutanoyl-[ACP] + CO2 + CoA [RHEA:12080]
  2-methylpropanoyl-CoA + malonyl-[ACP] + H(+) = 4-methyl-3-oxopentanoyl-[ACP] + CO2 + CoA [RHEA:42268]
  3-methylbutanoyl-CoA + malonyl-[ACP] + H(+) = 5-methyl-3-oxohexanoyl-[ACP] + CO2 + CoA [RHEA:42272]
  (2S)-2-methylbutanoyl-CoA + malonyl-[ACP] + H(+) = (4S)-4-methyl-3-oxohexanoyl-[ACP] + CO2 + CoA [RHEA:42276]
Member: 3-oxoacyl-[acyl-carrier-protein] reductase (EC 1.1.1.100). Genes: CcarbDRAFT_0940 (C6PQ73), CcarbDRAFT_2356 (C6PU89)
  a (3R)-hydroxyacyl-[ACP] + NADP(+) = a 3-oxoacyl-[ACP] + NADPH + H(+) [RHEA:17397]
Member: beta-ketoacyl-[acyl-carrier-protein] synthase I (EC 2.3.1.41); beta-ketoacyl-[acyl-carrier-protein] synthase II (EC 2.3.1.179). Genes: CcarbDRAFT_0941 (C6PQ74)
  a fatty acyl-[ACP] + malonyl-[ACP] + H(+) = a 3-oxoacyl-[ACP] + holo-[ACP] + CO2 [RHEA:22836]
  (9Z)-hexadecenoyl-[ACP] + malonyl-[ACP] + H(+) = 3-oxo-(11Z)-octadecenoyl-[ACP] + holo-[ACP] + CO2 [RHEA:55040]
Other members. Genes: acpP (CcarbDRAFT_0937, C6PQ70), CcarbDRAFT_0942 (C6PQ75), acpP (CcarbDRAFT_1226, C6PR09)
